DTTP biosynthesis in Rhodococcus ruber BKS 20-38

Class: Pyrimidine metabolism. Proteins placed by automatic annotation (unreviewed entries).

Member: thymidylate synthase (EC 2.1.1.45). Genes: thyA (G352_18352, M2ZN11)
  dUMP + (6R)-5,10-methylene-5,6,7,8-tetrahydrofolate = 7,8-dihydrofolate + dTMP [RHEA:12104]
Member: thymidylate synthase (FAD) (EC 2.1.1.148). Genes: thyX (G352_07803, M3A0Q3)
  dUMP + (6R)-5,10-methylene-5,6,7,8-tetrahydrofolate + NADPH + H(+) = dTMP + (6S)-5,6,7,8-tetrahydrofolate + NADP(+) [RHEA:29043]
